Pathway: Lysine biosynthesis - Chryseobacterium taihuense
KEGG pathway ctai00300
Organism: Chryseobacterium taihuense (Prokaryotes > Bacteria > Bacteroidota > Chryseobacterium)
The steps and any description are KEGG's general ones. This genome's genes are matched to them by orthology.
Only part of this genome's gene assignments is listed here.
Class: Metabolism > Amino acid metabolism

## Lysine biosynthesis, succinyl-DAP pathway, aspartate => lysine (module M00016, partly present)
Step 1: L-Aspartate => 4-Phospho-L-aspartate. ATP + L-Aspartate <=> ADP + 4-Phospho-L-aspartate (R00480, EC 2.7.2.4). Catalysed by aspartate kinase: lysC (NCTC12078_03454); bifunctional aspartokinase / homoserine dehydrogenase 1: thrA (NCTC12078_01619).
Step 2: 4-Phospho-L-aspartate => L-Aspartate 4-semialdehyde. L-Aspartate 4-semialdehyde + Orthophosphate + NADP+ <=> 4-Phospho-L-aspartate + NADPH + H+ (R02291, EC 1.2.1.11). Catalysed by aspartate-semialdehyde dehydrogenase: asd (NCTC12078_02609).
Step 3: L-Aspartate 4-semialdehyde => (2S,4S)-4-Hydroxy-2,3,4,5-tetrahydrodipicolinate. L-Aspartate 4-semialdehyde + Pyruvate <=> (2S,4S)-4-Hydroxy-2,3,4,5-tetrahydrodipicolinate + H2O (R10147, EC 4.3.3.7). Catalysed by 4-hydroxy-tetrahydrodipicolinate synthase: dapA (NCTC12078_03206).
Step 4: (2S,4S)-4-Hydroxy-2,3,4,5-tetrahydrodipicolinate => 2,3,4,5-Tetrahydrodipicolinate. 2,3,4,5-Tetrahydrodipicolinate + NAD+ + H2O <=> (2S,4S)-4-Hydroxy-2,3,4,5-tetrahydrodipicolinate + NADH + H+ (R04198, EC 1.17.1.8). Catalysed by 4-hydroxy-tetrahydrodipicolinate reductase: dapB (NCTC12078_02975). Alternatively: 2,3,4,5-Tetrahydrodipicolinate + NADP+ + H2O <=> (2S,4S)-4-Hydroxy-2,3,4,5-tetrahydrodipicolinate + NADPH + H+ (R04199, EC 1.17.1.8). Catalysed by 4-hydroxy-tetrahydrodipicolinate reductase: dapB.
Step 5: 2,3,4,5-Tetrahydrodipicolinate => N-Succinyl-2-L-amino-6-oxoheptanedioate. Succinyl-CoA + 2,3,4,5-Tetrahydrodipicolinate + H2O <=> CoA + N-Succinyl-2-L-amino-6-oxoheptanedioate (R04365, EC 2.3.1.117). Catalysed by 2,3,4,5-tetrahydropyridine-2,6-dicarboxylate N-succinyltransferase: dapD (NCTC12078_00677).
Step 6: N-Succinyl-2-L-amino-6-oxoheptanedioate <=> N-Succinyl-LL-2,6-diaminoheptanedioate. N-Succinyl-LL-2,6-diaminoheptanedioate + 2-Oxoglutarate <=> N-Succinyl-2-L-amino-6-oxoheptanedioate + L-Glutamate (R04475, EC 2.6.1.17). Catalysed by acetylornithine/N-succinyldiaminopimelate aminotransferase: argD_1 (NCTC12078_00449), argD_2 (NCTC12078_01385).
Step 7: N-Succinyl-LL-2,6-diaminoheptanedioate => LL-2,6-Diaminoheptanedioate. Reaction R02734.
Step 8: LL-2,6-Diaminoheptanedioate <=> meso-2,6-Diaminoheptanedioate (R02735, EC 5.1.1.7). Catalysed by diaminopimelate epimerase: dapF (NCTC12078_00418).
Step 9: meso-2,6-Diaminoheptanedioate => L-Lysine. meso-2,6-Diaminoheptanedioate <=> L-Lysine + CO2 (R00451, EC 4.1.1.20). Catalysed by diaminopimelate decarboxylase: lysA (NCTC12078_02071).

## Further reactions
* meso-2,6-Diaminoheptanedioate => UDP-N-acetylmuramoyl-L-alanyl-gamma-D-glutamyl-meso-2,6-diaminopimelate. ATP + UDP-N-acetylmuramoyl-L-alanyl-D-glutamate + meso-2,6-Diaminoheptanedioate <=> ADP + Orthophosphate + UDP-N-acetylmuramoyl-L-alanyl-gamma-D-glutamyl-meso-2,6-diaminopimelate (R02788, EC 6.3.2.13). Catalysed by UDP-N-acetylmuramoyl-L-alanyl-D-glutamate--2,6-diaminopimelate ligase: murE (NCTC12078_02049).
* UDP-N-acetylmuramoyl-L-alanyl-gamma-D-glutamyl-meso-2,6-diaminopimelate => UDP-N-acetylmuramoyl-L-alanyl-D-glutamyl-6-carboxy-L-lysyl-D-alanyl-D-alanine. ATP + UDP-N-acetylmuramoyl-L-alanyl-gamma-D-glutamyl-meso-2,6-diaminopimelate + D-Alanyl-D-alanine <=> ADP + Orthophosphate + UDP-N-acetylmuramoyl-L-alanyl-D-glutamyl-6-carboxy-L-lysyl-D-alanyl-D-alanine (R04617, EC 6.3.2.10). Catalysed by Alr-MurF fusion protein: alr (NCTC12078_02202); UDP-N-acetylmuramoyl-tripeptide--D-alanyl-D-alanine ligase: murF (NCTC12078_03312).
* L-Homoserine <=> L-Aspartate 4-semialdehyde. L-Homoserine + NAD+ <=> L-Aspartate 4-semialdehyde + NADH + H+ (R01773, EC 1.1.1.3). Catalysed by bifunctional aspartokinase / homoserine dehydrogenase 1: thrA.
* L-Homoserine <=> L-Aspartate 4-semialdehyde. L-Homoserine + NADP+ <=> L-Aspartate 4-semialdehyde + NADPH + H+ (R01775, EC 1.1.1.3). Catalysed by bifunctional aspartokinase / homoserine dehydrogenase 1: thrA.
